Valine, leucine and isoleucine degradation in Microbacterium azadirachtae ARN176
Subsystem of EMBL GEMs Microbacterium azadirachtae ARN176, a genome-scale metabolic model of Microbacterium azadirachtae ARN176. It holds 5 reactions and 2 genes.
The model file names no subsystems; reactions are grouped by the subsystem or pathway that their identifiers have in BiGG, VMH, KEGG or MetaCyc, so a group may be only a fragment of its pathway.

1. 3-hydroxyacyl-CoA dehydratase (3-hydroxyisobutyryl-CoA) (mitochondria) (ECOAH12), EC 4.2.1.17
   H2O + 2-Methylprop-2-enoyl-CoA -> (S)-3-Hydroxyisobutyryl-CoA  (cytosol)

2. 2 Methylprop 2 enoyl CoA  2 Methylbut 2 enoyl CoA (ECOAH9ir), EC 4.2.1.17
   H2O + Trans-2-Methylbut-2-enoyl-CoA <-> (S)-3-Hydroxy-2-methylbutyryl-CoA  (cytosol)
   Genes: WP_045272049.1

3. 3 hydroxyacyl CoA dehydrogenase  2 Methylacetoacetyl CoA (HACD9), EC 1.1.1.35
   NAD+ + (S)-3-Hydroxy-2-methylbutyryl-CoA <-> H+ + NADH + 2-Methyl-3-acetoacetyl-CoA  (cytosol)

4. 2-Methylacetyl-CoA thiolase (MACCOAT), EC 2.3.1.9
   CoA + 2-Methyl-3-acetoacetyl-CoA -> Acetyl-CoA + Propanoyl-CoA  (cytosol)
   Genes: WP_045272840.1

5. 2-oxoisovalerate dehydrogenase (acylating; 3-methyl-2-oxopentanoate) (OIVD3), EC 1.2.1.25
   (S)-3-Methyl-2-oxopentanoate + CoA + NAD+ -> CO2 + NADH + 2-Methylbutanoyl-CoA  (cytosol)

Genes: WP_045272049.1, WP_045272840.1